RNA processing > pre-mRNA splicing > U2-type-intron-specific major spliceosome > U5 small nuclear ribonucleoprotein particle (snRNP) > protein factor (U5-15kDa/YLS8)
Phyllostachys edulis, MapMan bin assignment (PLAZA 5.0)

Identifier: 16.2.1.4.1
Parent bin: RNA processing > pre-mRNA splicing > U2-type-intron-specific major spliceosome > U5 small nuclear ribonucleoprotein particle (snRNP)

Genes assigned to this bin (2):
- PH02Gene11608
- PH02Gene27864
